A KEGG organism pathway
Organism: Thermoleophilum album (Prokaryotes > Bacteria > Actinomycetota > Thermoleophilum)
Projected from a reference pathway through KEGG orthologs, so not all of it need apply to this organism.

[Genes]
* eno (JDY09_01475): phosphopyruvate hydratase [K01689; EC 4.2.1.11]
* JDY09_05200: polyribonucleotide nucleotidyltransferase [K00962; EC 2.7.7.8]
* JDY09_00805: DEAD/DEAH box helicase [K05592; EC 5.6.2.7]
* JDY09_05175: ribonuclease J [K12574; EC 3.1.-.-]
* dnaK (JDY09_00510): molecular chaperone DnaK [K04043]
* groL (JDY09_09365): chaperonin GroEL [K04077; EC 5.6.1.7]
* JDY09_06780: HD domain-containing protein

The pathway described above: RNA degradation - Thermoleophilum album
KEGG pathway talu03018
Class: Genetic Information Processing > Folding, sorting and degradation
